# Glycerolipid metabolism - Oratosquilla oratoria (Japanese mantis shrimp)
KEGG pathway oot00561
Organism: Oratosquilla oratoria (Japanese mantis shrimp) (Eukaryotes > Animals > other Arthropods > Crustaceans)
Genes are placed on KEGG's reference pathway by orthology. The organism may not use every step.
Only part of this genome's gene assignments is listed here.
Class: Metabolism > Lipid metabolism

Triacylglycerol biosynthesis (module M00089, complete in this genome)
1) sn-Glycerol 3-phosphate => 1-Acyl-sn-glycerol 3-phosphate. sn-Glycerol 3-phosphate + Acyl-CoA <=> 1-Acyl-sn-glycerol 3-phosphate + CoA (R00851, EC 2.3.1.15). Catalysed by glycerol-3-phosphate O-acyltransferase 1/2: mino (143022092).
2) 1-Acyl-sn-glycerol 3-phosphate => Phosphatidate. Phosphatidate + CoA <=> 1-Acyl-sn-glycerol 3-phosphate + Acyl-CoA (R02241, EC 2.3.1.51). Catalysed by lysophosphatidate acyltransferase: Agpat1 (143037950); lysocardiolipin and lysophospholipid acyltransferase: 143034415; lysophospholipid acyltransferase 1/2: oys (143040006); lysophosphatidiate acyltransferase: 143040426.
3) Phosphatidate => 1,2-Diacyl-sn-glycerol. Phosphatidate + H2O <=> 1,2-Diacyl-sn-glycerol + Orthophosphate (R02239, EC 3.1.3.4). Catalysed by phospholipid phosphatase: 143025532; phosphatidate phosphatase LPIN: Lpin (143021071); diacylglycerol diphosphate phosphatase / phosphatidate phosphatase: 143036564.
4) 1,2-Diacyl-sn-glycerol => Triacylglycerol. Triacylglycerol + CoA <=> 1,2-Diacyl-sn-glycerol + Acyl-CoA (R02251, EC 2.3.1.20). Catalysed by diacylglycerol O-acyltransferase 1: mdy (143033968).

Acylglycerol degradation (module M00098, complete in this genome)
1) Triacylglycerol => 1,2-Diacyl-sn-glycerol. Triacylglycerol + H2O <=> 1,2-Diacyl-sn-glycerol + Fatty acid (R02250, EC 3.1.1.3). Catalysed by bile salt-stimulated lipase: 143026589; pancreatic triacylglycerol lipase: 143027196; patatin-like phospholipase domain-containing protein 2: bmm (143039940).
2) 1,2-Diacyl-sn-glycerol => 1-Acylglycerol. 1,2-Diacyl-sn-glycerol + H2O <=> 1-Acylglycerol + Fatty acid (R02687, EC 3.1.1.3). Catalysed by bile salt-stimulated lipase: 143026589; pancreatic triacylglycerol lipase: 143027196; patatin-like phospholipase domain-containing protein 2: bmm.
3) 1-Acylglycerol => Glycerol. 1-Acylglycerol + H2O <=> Glycerol + Fatty acid (R01351, EC 3.1.1.23). Catalysed by acylglycerol lipase: 143024792; abhydrolase domain-containing protein 16A: 143034978.

Further reactions
  Glycerol => sn-Glycerol 3-phosphate. ATP + Glycerol <=> ADP + sn-Glycerol 3-phosphate (R00847, EC 2.7.1.30). Catalysed by glycerol kinase: Gk1 (143036688).
  1-Acylglycerol => 1-Acyl-sn-glycerol 3-phosphate. ATP + 1-Acylglycerol <=> ADP + 1-Acyl-sn-glycerol 3-phosphate (R02757, EC 2.7.1.94). Catalysed by acylglycerol kinase: Mulk (143021460).
  1-Acylglycerol => 1,2-Diacyl-sn-glycerol. Acyl-CoA + 1-Acylglycerol <=> CoA + 1,2-Diacyl-sn-glycerol (R03755, EC 2.3.1.22). Catalysed by DGAT1/2-independent enzyme synthesizing storage lipids: 143020383.
  1,2-Diacyl-sn-glycerol => Phosphatidate. ATP + 1,2-Diacyl-sn-glycerol <=> ADP + Phosphatidate (R02240, EC 2.7.1.107). Catalysed by diacylglycerol kinase (ATP): Dgkepsilon (143020665), rdgA (143038565), Dgk (143041488), 143041668.
  1-Acylglycerol => 1,2-Diacyl-sn-glycerol. 2,3-Dehydroacyl-CoA + 1-Acylglycerol <=> CoA + 1,2-Diacyl-sn-glycerol (R03756, EC 2.3.1.22). Catalysed by DGAT1/2-independent enzyme synthesizing storage lipids: 143020383.
  Glycerone => Glycerone phosphate. ATP + Glycerone <=> ADP + Glycerone phosphate (R01011, EC 2.7.1.29). Catalysed by triose/dihydroxyacetone kinase / FAD-AMP lyase (cyclizing): 143025629.
  Glycerol <=> D-Glyceraldehyde. Glycerol + NAD+ <=> D-Glyceraldehyde + NADH + H+ (R01036, EC 1.1.1.21). Catalysed by aldehyde reductase: 143035028.
  D-Glyceraldehyde <=> D-Glycerate. D-Glyceraldehyde + NAD+ + H2O <=> D-Glycerate + NADH + H+ (R01752, EC 1.2.1.3). Catalysed by aldehyde dehydrogenase (NAD+): 143038575; aldehyde dehydrogenase family 9 member A1: 143022425; aldehyde dehydrogenase family 7 member A1: Aldh7A1 (143028627).
  D-Glycerate => 2-Phospho-D-glycerate. D-Glycerate + ATP <=> 2-Phospho-D-glycerate + ADP (R08572, EC 2.7.1.165). Catalysed by glycerate 2-kinase: 143027737.
  Glycerol <=> D-Glyceraldehyde. Glycerol + NADP+ <=> D-Glyceraldehyde + NADPH + H+ (R01041, EC 1.1.1.2, 1.1.1.21). Catalysed by alcohol dehydrogenase (NADP+): 143018500; aldehyde reductase: 143035028.

Modules complete in this genome
  Acylglycerol degradation (M00098)
  Triacylglycerol biosynthesis (M00089)
